L-methionine biosynthesis via salvage pathway in Saccharomyces kudriavzevii IFO 1802

Class: Amino-acid biosynthesis. Proteins placed by automatic annotation (unreviewed entries).

Sub-pathway: S-methyl-5-thio-alpha-D-ribose 1-phosphate from S-methyl-5'-thioadenosine (phosphorylase route)
Step 1 of 1: S-methyl-5'-thioadenosine phosphorylase (EC 2.4.2.28). Genes: YLR017W (SKUD_202508, J5S790)
  S-methyl-5'-thioadenosine + phosphate = 5-(methylsulfanyl)-alpha-D-ribose 1-phosphate + adenine [RHEA:11852]

Sub-pathway: L-methionine from S-methyl-5-thio-alpha-D-ribose 1-phosphate
Step 2 of 6: methylthioribulose 1-phosphate dehydratase (EC 4.2.1.109). Genes: YJR024C (SKUD_163004, J4U4F0)
  5-(methylsulfanyl)-D-ribulose 1-phosphate = 5-methylsulfanyl-2,3-dioxopentyl phosphate + H2O [RHEA:15549]
Step 3 of 6: acireductone synthase (EC 3.1.3.77). Genes: YEL038W (SKUD_169203, J6EHG2)
  5-methylsulfanyl-2,3-dioxopentyl phosphate + H2O = 1,2-dihydroxy-5-(methylsulfanyl)pent-1-en-3-one + phosphate [RHEA:21700]
Step 5 of 6: acireductone dioxygenase (Fe(2+)-requiring) (EC 1.13.11.54); acireductone dioxygenase (Ni(2+)-requiring) (EC 1.13.11.53). Genes: YMR009W (SKUD_205402, J6EIG5)
  1,2-dihydroxy-5-(methylsulfanyl)pent-1-en-3-one + O2 = 4-methylsulfanyl-2-oxobutanoate + formate + 2 H(+) [RHEA:24504]
  1,2-dihydroxy-5-(methylsulfanyl)pent-1-en-3-one + O2 = 3-(methylsulfanyl)propanoate + CO + formate + 2 H(+) [RHEA:14161]
